Organism: Haematospirillum jordaniae H5569, genome GCF_001611975.1 (Alphaproteobacteria); 38 of 67 orthologous groups of one pathway present.

- DusA, tRNA-dihydrouridine synthase (COG0042; EC 1.3.1.91): AY555_RS05680 (WP_066134547.1, 322 aa), AY555_RS07880 (WP_066135387.1, 338 aa), AY555_RS08280 (WP_066135512.1, 335 aa)
  (1) 5,6-dihydrouridine(20) in tRNA + NADP(+) = uridine(20) in tRNA + NADPH + H(+). (2) 5,6-dihydrouridine(20) in tRNA + NAD(+) = uridine(20) in tRNA + NADH + H(+)
- MiaA, tRNA A37 N6-isopentenylltransferase MiaA (COG0324; EC 2.5.1.75): AY555_RS05945 (WP_245176891.1, 363 aa)
  adenosine(37) in tRNA + dimethylallyl diphosphate = N(6)-dimethylallyladenosine(37) in tRNA + diphosphate
- MiaB, tRNA A37 methylthiotransferase MiaB (COG0621; EC 2.8.4.3): AY555_RS03610 (WP_066133572.1, 429 aa), AY555_RS04200 (WP_082811852.1, 489 aa), AY555_RS09915 (WP_156483362.1, 446 aa)
  N(6)-dimethylallyladenosine(37) in tRNA + (sulfur carrier)-SH + AH2 + 2 S-adenosyl-L-methionine = 2-methylsulfanyl-N(6)-dimethylallyladenosine(37) in tRNA + (sulfur carrier)-H + 5'-deoxyadenosine + L-methionine + A + S-adenosyl-L-homocysteine + 2 H(+)
- TsaB, tRNA A37 threonylcarbamoyladenosine modification protein TsaB (COG1214): AY555_RS04215 (WP_066133858.1, 237 aa)
- TsaC, tRNA A37 threonylcarbamoyladenosine synthetase subunit TsaC/SUA5/YrdC (COG0009; EC 2.7.7.87): AY555_RS00450 (WP_066136288.1, 324 aa)
  L-threonine + hydrogencarbonate + ATP = L-threonylcarbamoyladenylate + diphosphate + H2O
- TsaD, tRNA A37 threonylcarbamoyltransferase TsaD (COG0533; EC 2.3.1.234): AY555_RS02545 (WP_066133018.1, 357 aa)
  L-threonylcarbamoyladenylate + adenosine(37) in tRNA = N(6)-L-threonylcarbamoyladenosine(37) in tRNA + AMP + H(+)
- TsaE, tRNA A37 threonylcarbamoyladenosine biosynthesis protein TsaE (COG0802): AY555_RS04160 (WP_066136528.1, 157 aa)
- TrmB, tRNA G46 N7-methylase TrmB (COG0220; EC 2.1.1.33): AY555_RS04165 (WP_245176955.1, 250 aa)
  guanosine(46) in tRNA + S-adenosyl-L-methionine = N(7)-methylguanosine(46) in tRNA + S-adenosyl-L-homocysteine
- TrmD, tRNA G37 N-methylase TrmD (COG0336; EC 2.1.1.228): AY555_RS01655 (WP_066132571.1, 249 aa)
  guanosine(37) in tRNA + S-adenosyl-L-methionine = N(1)-methylguanosine(37) in tRNA + S-adenosyl-L-homocysteine + H(+)
- MnmA, tRNA U34 2-thiouridine synthase MnmA/TrmU, contains the PP-loop ATPase domain (COG0482; EC 2.8.1.13): AY555_RS06250 (WP_245176892.1, 383 aa)
  S-sulfanyl-L-cysteinyl-[protein] + uridine(34) in tRNA + AH2 + ATP = 2-thiouridine(34) in tRNA + L-cysteinyl-[protein] + A + AMP + diphosphate + H(+)
- MnmC, tRNA U34 5-methylaminomethyl-2-thiouridine-forming methyltransferase MnmC (COG4121; EC 2.1.1.61): AY555_RS07335 (WP_066135213.1, 678 aa)
  5-aminomethyl-2-thiouridine(34) in tRNA + S-adenosyl-L-methionine = 5-methylaminomethyl-2-thiouridine(34) in tRNA + S-adenosyl-L-homocysteine + H(+)
- MnmE, tRNA U34 5-carboxymethylaminomethyl modifying GTPase MnmE/TrmE (COG0486): AY555_RS03750 (WP_066136492.1, 449 aa)
- MnmG, tRNA U34 5-carboxymethylaminomethyl modifying enzyme MnmG/GidA (COG0445): AY555_RS03755 (WP_066133648.1, 624 aa)
- PcnB, tRNA nucleotidyltransferase/poly(A) polymerase (COG0617; EC 2.7.7.72): AY555_RS05430 (WP_066134429.1, 443 aa)
  a tRNA precursor + 2 CTP + ATP = a tRNA with a 3' CCA end + 3 diphosphate
- QueA, S-adenosylmethionine:tRNA-ribosyltransferase-isomerase (queuine synthetase) (COG0809; EC 2.4.99.17): AY555_RS05065 (WP_066134247.1, 353 aa)
  7-aminomethyl-7-carbaguanosine(34) in tRNA + S-adenosyl-L-methionine = epoxyqueuosine(34) in tRNA + adenine + L-methionine + 2 H(+)
- QueC, 7-cyano-7-deazaguanine synthase (queuosine biosynthesis) (COG0603; EC 6.3.4.20): AY555_RS02205 (WP_066132849.1, 236 aa)
  7-carboxy-7-carbaguanine + NH4(+) + 2 ATP = 7-cyano-7-carbaguanine + 2 AMP + 2 diphosphate + 2 H(+)
- QueD, 6-pyruvoyl-tetrahydropterin synthase (COG0720; EC 4.1.2.50): AY555_RS02215 (WP_066132855.1, 185 aa)
  7,8-dihydroneopterin 3'-triphosphate + H2O = 6-carboxy-5,6,7,8-tetrahydropterin + triphosphate + acetaldehyde + 2 H(+)
- QueE, 7-carboxy-7-deazaguanine synthase NrdG/QueE (COG0602; EC:4.3.99.3): AY555_RS02210 (WP_066132852.1, 213 aa)
  6-carboxy-5,6,7,8-tetrahydropterin + H(+) = 7-carboxy-7-carbaguanine + NH4(+)
- QueFC, NADPH-dependent 7-cyano-7-deazaguanine reductase QueF, C-terminal domain (COG0780; EC 1.7.1.13): AY555_RS05055 (WP_066134241.1, 154 aa)
  7-aminomethyl-7-carbaguanine + 2 NADP(+) = 7-cyano-7-carbaguanine + 2 NADPH + 3 H(+)
- QueG, Epoxyqueuosine reductase QueG (queuosine biosynthesis) (COG1600; EC 1.17.99.6): AY555_RS01880 (WP_066132694.1, 382 aa)
  epoxyqueuosine(34) in tRNA + AH2 = queuosine(34) in tRNA + A + H2O
- SpoU, tRNA G18 (ribose-2'-O)-methylase SpoU (COG0566; EC 2.1.1.34): AY555_RS01055 (WP_066132276.1, 281 aa)
  guanosine(18) in tRNA + S-adenosyl-L-methionine = 2'-O-methylguanosine(18) in tRNA + S-adenosyl-L-homocysteine + H(+)
- TadA, tRNA(Arg) A34 adenosine deaminase TadA (COG0590; EC 3.5.4.33): AY555_RS01860 (WP_066132685.1, 153 aa)
  adenosine(34) in tRNA + H2O + H(+) = inosine(34) in tRNA + NH4(+)
- RluF, tRNA(Tyr)-35 pseudouridylate synthase RluF (COG1187): AY555_RS09885 (WP_066136238.1, 205 aa)
- Tgt, Queuine/archaeosine tRNA-ribosyltransferase (COG0343; EC 2.4.2.29): AY555_RS05060 (WP_066134244.1, 381 aa)
  7-aminomethyl-7-carbaguanine + guanosine(34) in tRNA = 7-aminomethyl-7-carbaguanosine(34) in tRNA + guanine
- TilS, tRNA(Ile)-lysidine synthase TilS/MesJ or tRNA-C32 2-thiocytidine synthase TtcA (COG0037; EC 6.3.4.19;EC 2.8.1.-): AY555_RS07525 (WP_066135276.1, 440 aa)
  cytidine(34) in tRNA(Ile2) + L-lysine + ATP = lysidine(34) in tRNA(Ile2) + AMP + diphosphate + H(+)
- Trm4, tRNA-C34 or C48 C5-methylase Trm4/Trm9 (COG0144; EC:2.1.1.229;EC 2.1.1.-): AY555_RS06305 (WP_209315931.1, 464 aa), AY555_RS11165 (WP_066137399.1, 431 aa)
  5-(carboxymethyl)uridine(34) in tRNA + S-adenosyl-L-methionine = 5-(2-methoxy-2-oxoethyl)uridine(34) in tRNA + S-adenosyl-L-homocysteine
- Trm7, tRNA-C32/G34 (ribose-2'-O)-methylase Trm7 (COG0293; EC 2.1.1.205): AY555_RS06295 (WP_156483386.1, 218 aa)
  cytidine(32)/guanosine(34) in tRNA + 2 S-adenosyl-L-methionine = 2'-O-methylcytidine(32)/2'-O-methylguanosine(34) in tRNA + 2 S-adenosyl-L-homocysteine + 2 H(+)
- TrmA, tRNA/tmRNA/rRNA uracil-C5-methylase, TrmA/RlmC/RlmD family (COG2265; EC 2.1.1.35;EC 2.1.1.189;EC 2.1.1.190): AY555_RS11960 (WP_167798415.1, 267 aa)
  uridine(54) in tRNA + S-adenosyl-L-methionine = 5-methyluridine(54) in tRNA + S-adenosyl-L-homocysteine + H(+); uridine(747) in 23S rRNA + S-adenosyl-L-methionine = 5-methyluridine(747) in 23S rRNA + S-adenosyl-L-homocysteine + H(+); uridine(1939) in 23S rRNA + S-adenosyl-L-methionine = 5-methyluridine(1939) in 23S rRNA + S-adenosyl-L-homocysteine + H(+)
- TrmFO, Folate-dependent tRNA-U54 methylase TrmFO/GidA (COG1206; EC 2.1.1.74): AY555_RS08325 (WP_066135529.1, 457 aa)
  (1) uridine(54) in tRNA + (6R)-5,10-methylene-5,6,7,8-tetrahydrofolate + NADH + H(+) = 5-methyluridine(54) in tRNA + (6S)-5,6,7,8-tetrahydrofolate + NAD(+). (2) uridine(54) in tRNA + (6R)-5,10-methylene-5,6,7,8-tetrahydrofolate + NADPH + H(+) = 5-methyluridine(54) in tRNA + (6S)-5,6,7,8-tetrahydrofolate + NADP(+)
- TrmJ, tRNA-C32,U32 (ribose-2'-O)-methylase TrmJ or a related methyltransferase (COG0565; EC 2.1.1.200): AY555_RS09780 (WP_066136185.1, 296 aa)
  (1) cytidine(32) in tRNA + S-adenosyl-L-methionine = 2'-O-methylcytidine(32) in tRNA + S-adenosyl-L-homocysteine + H(+). (2) uridine(32) in tRNA + S-adenosyl-L-methionine = 2'-O-methyluridine(32) in tRNA + S-adenosyl-L-homocysteine + H(+)
- Dcm, tRNA-C38 C5-methylase DNMT2/TRDMT1 (COG0270; EC 2.1.1.204): AY555_RS04495 (WP_066134004.1, 370 aa), AY555_RS06440 (WP_082811895.1, 332 aa), AY555_RS10325 (WP_209315888.1, 105 aa)
  cytidine(38) in tRNA + S-adenosyl-L-methionine = 5-methylcytidine(38) in tRNA + S-adenosyl-L-homocysteine + H(+)
- CmoB, tRNA-U34 carboxymethyltransferase CmoB (COG0500; EC 2.5.1.-): AY555_RS01850 (WP_066132679.1, 222 aa), AY555_RS07390 (WP_066135233.1, 260 aa)
- CmoM, tRNA-U34 5-carboxymethoxyuridine methylase CmoM (COG2227; EC:2.1.1.-): AY555_RS03200 (WP_066133371.1, 515 aa), AY555_RS04520 (WP_066134013.1, 238 aa), AY555_RS05485 (WP_066134453.1, 246 aa), AY555_RS06820 (WP_066136733.1, 247 aa), AY555_RS10965 (WP_082812178.1, 294 aa), AY555_RS10975 (WP_082812179.1, 275 aa), AY555_RS11680 (WP_082812176.1, 302 aa)
- TapT, tRNA-U47 aminocarboxypropyltransferase TapT (COG1187; EC:2.5.1.25): AY555_RS09885 (WP_066136238.1, 205 aa)
  a uridine in tRNA + S-adenosyl-L-methionine = a 3-[(3S)-3-amino-3-carboxypropyl]uridine in tRNA + S-methyl-5'-thioadenosine + H(+)
- TrmL, tRNA(Leu) C34 or U34 (ribose-2'-O)-methylase TrmL, contains SPOUT domain (COG0219; EC 2.1.1.207): AY555_RS01350 (WP_066132411.1, 158 aa)
  (1) cytidine(34) in tRNA + S-adenosyl-L-methionine = 2'-O-methylcytidine(34) in tRNA + S-adenosyl-L-homocysteine + H(+). (2) 5-carboxymethylaminomethyluridine(34) in tRNA(Leu) + S-adenosyl-L-methionine = 5-carboxymethylaminomethyl-2'-O-methyluridine(34) in tRNA(Leu) + S-adenosyl-L-homocysteine + H(+)
- TrmN6, tRNA1(Val) A37 N6-methylase TrmN6 (COG4123; EC 2.1.1.223): AY555_RS09735 (WP_245176923.1, 245 aa), AY555_RS10285 (WP_066137026.1, 547 aa)
  adenosine(37) in tRNA1(Val) + S-adenosyl-L-methionine = N(6)-methyladenosine(37) in tRNA1(Val) + S-adenosyl-L-homocysteine + H(+)
- TruA, tRNA-U38,U39,U40 pseudouridine synthase TruA (COG0101; EC 5.4.99.12): AY555_RS03170 (WP_066133355.1, 266 aa)
  uridine(38/39/40) in tRNA = pseudouridine(38/39/40) in tRNA
- TruB, tRNA-U55 pseudouridine synthase TruB (COG0130; EC 5.4.99.25): AY555_RS04025 (WP_066133773.1, 311 aa)
  uridine(55) in tRNA = pseudouridine(55) in tRNA
Not found in this genome: MiaE (COG4445), TcdA (COG1179), Bud32 (COG3642), Pcc1 (COG2892), Trm11 (COG1041), CCA1 (COG1746), Cgi121 (COG1617), Gcd14 (COG2519), Pus10 (COG1258), SEN2 (COG1676), SelU (COG2603), Tan1 (COG1818), Thg1 (COG4021), TiaS (COG1571), TmcA (COG1444), TmcAL (COG1323), Trl1 (COG5324), Trm5 (COG2520), TrmK (COG2384), TrmO (COG1720), TrmR (COG4122), TrmY (COG1901), Trm1 (COG1867), Trm10 (COG2419), Trm14 (COG0116), TruD (COG0585), Tyw1 (COG0731), Tyw3 (COG1590),  (COG2117)

Pathway or system: tRNA modification.
